GMP biosynthesis in Aestuariibaculum marinum

Class: Purine metabolism. Proteins placed by automatic annotation (unreviewed entries).

Sub-pathway: GMP from XMP (L-Gln route)
Step 1 of 1: GMP synthase (glutamine-hydrolyzing) (EC 6.3.5.2). Genes: guaA (ICJ85_03445, A0A8J6PU26)
  XMP + L-glutamine + ATP + H2O = GMP + L-glutamate + AMP + diphosphate + 2 H(+) [RHEA:11680]
